Protoheme degradation in Capra hircus

Class: Porphyrin-containing compound metabolism. Proteins placed by automatic annotation (unreviewed entries).

Member: biliverdin reductase (EC 1.3.1.24). Genes: BLVRA (A0A452F992)
  (4Z,15Z)-bilirubin IXalpha + NAD(+) = biliverdin IXalpha + NADH + H(+) [RHEA:15797]
  (4Z,15Z)-bilirubin IXalpha + NADP(+) = biliverdin IXalpha + NADPH + H(+) [RHEA:15793]
